Organism: Pisum sativum
Source: MapMan bin assignment (PLAZA 5.0)

Genes assigned to this bin (2):
- Psat3g044880
- Psat6g070480

MapMan bin: Protein biosynthesis > ribosome biogenesis > small ribosomal subunit (SSU) > SSU proteome > component RPS23
Identifier: 17.1.3.1.24
Parent bin: Protein biosynthesis > ribosome biogenesis > small ribosomal subunit (SSU) > SSU proteome
